Pathway: Lysosome - Reichenbachiella carrageenanivorans
KEGG pathway rcg04142
Organism: Reichenbachiella carrageenanivorans (Prokaryotes > Bacteria > Bacteroidota > Reichenbachiella)
Genes are placed on KEGG's reference pathway by orthology. The organism may not use every step.
Class: Cellular Processes > Transport and catabolism

## Genes
  N7E81_18110: formylglycine-generating enzyme family protein [K13444; EC 1.8.3.7]
  N7E81_09985: beta galactosidase jelly roll domain-containing protein [K01195; EC 3.2.1.31]
  N7E81_01630: alpha-L-fucosidase [K01206; EC 3.2.1.51]
  N7E81_01675: alpha-L-fucosidase [K01206; EC 3.2.1.51]
  N7E81_01875: alpha-L-fucosidase [K01206; EC 3.2.1.51]
  N7E81_05300: alpha-L-fucosidase [K01206; EC 3.2.1.51]
  N7E81_17350: family 20 glycosylhydrolase [K12373; EC 3.2.1.52]
  N7E81_19185: beta-N-acetylhexosaminidase [K12373; EC 3.2.1.52]
